Aromatic Acid Breakdown in Streptomyces flavidovirens DSM 40150
Subsystem of EMBL GEMs Streptomyces flavidovirens DSM 40150, a genome-scale metabolic model of Streptomyces flavidovirens DSM 40150. It holds 3 reactions and 2 genes.
The model file names no subsystems; reactions are grouped by the subsystem or pathway that their identifiers have in BiGG, VMH, KEGG or MetaCyc, so a group may be only a fragment of its pathway.

reaction | equation | compartment | EC | gene rule | PMID
HPA permease | H+ [periplasm] + 3 Hydroxyphenylacetic acid [periplasm] => H+ [cytosol] + 3 Hydroxyphenylacetic acid [cytosol] | several | - | WP_037648993.1 | -
HPA monooxygenase | H+ + NADH + O2 + 3 Hydroxyphenylacetic acid => H2O + NAD+ + 3-4-Dihydroxyphenylacetate | cytosol | 1.14.14.9 | - | -
Phenylacetic acid transport via outer membrane porin | Phenylacetic acid [extracellular space] <=> Phenylacetic acid [periplasm] | several | - | WP_051338202.1 | -

Genes: WP_037648993.1, WP_051338202.1